Organism: Sphingobacterium psychroaquaticum. Proteins placed by automatic annotation (unreviewed entries).

Other members. Genes: SAMN05660862_0707 (A0A1X7IEG6)

Pathway: dimethylallyl diphosphate biosynthesis (isoprenoid biosynthesis) in Sphingobacterium psychroaquaticum.
